Pathway: Thyroid hormone signaling pathway - Bubalus kerabau (carabao)
KEGG pathway bke04919
Organism: Bubalus kerabau (carabao) (Eukaryotes > Animals > Mammals > Artiodactyla)
The steps and any description are KEGG's general ones. This genome's genes are matched to them by orthology.
Only part of this genome's gene assignments is listed here.
Class: Organismal Systems > Endocrine system

[Interactions and regulation (reference wiring, genes placed by orthology)]
Triiodothyronine activates the complex of ITGB3 + ITGAV.
The complex of ITGB3 + ITGAV indirectly activates PLCB2 group (PLCB2, PLCB1, PLCB4, PLCB3, PLCD1, PLCD4, PLCD3, PLCE1, PLCG1, PLCG2, PLCZ1) and HRAS/KRAS/NRAS.
HRAS/KRAS/NRAS activates RAF1.
RAF1 activates MAP2K1/MAP2K2 by phosphorylation.
MAP2K1/MAP2K2 activates MAPK1/MAPK3 by phosphorylation.
MAPK1/MAPK3 activates STAT1, ESR1 and THRB by phosphorylation.
MAPK1/MAPK3 activates ATP1B4 group (ATP1B4, ATP1B3, ATP1B2, ATP1B1, FXYD2).
PLCB2 group activates D-myo-Inositol 1,4,5-trisphosphate and Diacylglycerol.
Diacylglycerol activates PRKCA/PRKCB/PRKCG.
PRKCA/PRKCB/PRKCG indirectly activates MAPK1/MAPK3.
PRKCA/PRKCB/PRKCG activates SLC9A1 by phosphorylation.
3',5'-Cyclic AMP activates PRKACA/PRKACB.
PRKACA/PRKACB activates MAP2K1/MAP2K2.
The complex of NCOR1 + SIN3A + HDAC2/HDAC1/HDAC3 binds the complex of THRB + RXRA/RXRG.
Triiodothyronine binds THRB.
Thyroxine activates the complex of ITGB3 + ITGAV.
Calcium cation activates PRKCA/PRKCB/PRKCG.
The complex of KAT2B/KAT2A + NCOA1/NCOA2/NCOA3 + CREBBP/EP300 binds the complex of THRB + RXRA/RXRG.
The complex of MED12 group (MED12, MED12L, MED13L, MED13, MED14, MED16, MED17, MED24, MED27, MED30) + MED12 group binds the complex of THRB + RXRA/RXRG.
Triiodothyronine activates the complex of ITGB3 + ITGAV.
The complex of ITGB3 + ITGAV activates SRC.
SRC activates PIK3CA group (PIK3CA, PIK3CB, PIK3CD, PIK3R2, PIK3R1, PIK3R3) by phosphorylation.
PIK3CA group indirectly activates ATP1B4 group.
PIK3CA group activates Phosphatidylinositol-3,4,5-trisphosphate.
PIK3CA group indirectly induces expression of RCAN2 and HIF1A.
Phosphatidylinositol-3,4,5-trisphosphate activates AKT2/AKT1/AKT3.
AKT2/AKT1/AKT3 activates MDM2, TBC1D4 and PFKFB2 by phosphorylation.
AKT2/AKT1/AKT3 inhibits GSK3B, TSC2, BAD, FOXO1 and CASP9 by phosphorylation.
TSC2 inhibits RHEB.
RHEB activates MTOR.
GSK3B inhibits CTNNB1 by phosphorylation.
HIF1A induces expression of SLC2A1 and PFKP/PFKL/PFKM.
THRB induces expression of GATA4, HIF1A, MYC, ATP2A2/ATP2A1/ATP2A3, PLN, WNT4 and CTNNB1.
THRB activates PIK3CA group.
PDPK1 activates AKT2/AKT1/AKT3.

[Genes]
WNT4 (129647081): wingless-type MMTV integration site family, member 4 [K00408]
PFKP (129625619): 6-phosphofructokinase 1 [K00850; EC 2.7.1.11]
PFKL (129644251): 6-phosphofructokinase 1 [K00850; EC 2.7.1.11]
PFKM (129652906): 6-phosphofructokinase 1 [K00850; EC 2.7.1.11]
PIK3CA (129643848): phosphatidylinositol-4,5-bisphosphate 3-kinase catalytic subunit alpha/beta/delta [K00922; EC 2.7.1.153]
PIK3CB (129644127): phosphatidylinositol-4,5-bisphosphate 3-kinase catalytic subunit alpha/beta/delta [K00922; EC 2.7.1.153]
PIK3CD (129653077): phosphatidylinositol-4,5-bisphosphate 3-kinase catalytic subunit alpha/beta/delta [K00922; EC 2.7.1.153]
PLCG1 (129625944): phosphatidylinositol phospholipase C, gamma-1 [K01116; EC 3.1.4.11]
FXYD2 (129628748): sodium/potassium-transporting ATPase subunit gamma (FXYD domain-containing ion transport regulator 2) [K01538]
ATP1B4 (129638563): sodium/potassium-transporting ATPase subunit beta [K01540]
ATP1B3 (129644099): sodium/potassium-transporting ATPase subunit beta [K01540]
ATP1B2 (129651323): sodium/potassium-transporting ATPase subunit beta [K01540]
ATP1B1 (129652991): sodium/potassium-transporting ATPase subunit beta [K01540]
DIO1 (129656241): type I thyroxine 5'-deiodinase [K01562; EC 1.21.99.4]
CTNNB1 (129635398): catenin beta 1 [K02105]
BAD (129652381): Bcl-2-antagonist of cell death [K02158]
NOTCH1 (129623720): Notch 1 [K02599]
PIK3R2 (129623668): phosphoinositide-3-kinase regulatory subunit alpha/beta/delta [K02649]
PIK3R1 (129633234): phosphoinositide-3-kinase regulatory subunit alpha/beta/delta [K02649]
PIK3R3 (129655509): phosphoinositide-3-kinase regulatory subunit alpha/beta/delta [K02649]
PRKCA (129648527): classical protein kinase C alpha type [K02677; EC 2.7.11.13]
HRAS (129652171): GTPase HRas [K02833]
GSK3B (129643572): glycogen synthase kinase 3 beta [K03083; EC 2.7.11.26]
PRKACA (129624783): protein kinase A [K04345; EC 2.7.11.11]
PRKACB (129655220): protein kinase A [K04345; EC 2.7.11.11]
RAF1 (129634939): RAF proto-oncogene serine/threonine-protein kinase [K04366; EC 2.7.11.1]
MAP2K1 (129620923): mitogen-activated protein kinase kinase 1 [K04368; EC 2.7.12.2]
MAP2K2 (129627606): mitogen-activated protein kinase kinase 2 [K04369; EC 2.7.12.2]
MAPK1 (129629641): mitogen-activated protein kinase 1/3 [K04371; EC 2.7.11.24]
MAPK3 (129637806): mitogen-activated protein kinase 1/3 [K04371; EC 2.7.11.24]
MYC (129626603): Myc proto-oncogene protein [K04377]
CASP9 (129653192): caspase 9 [K04399; EC 3.4.22.62]
AKT2 (129630832): RAC serine/threonine-protein kinase [K04456; EC 2.7.11.1]
AKT1 (129633877): RAC serine/threonine-protein kinase [K04456; EC 2.7.11.1]
AKT3 (129652971): RAC serine/threonine-protein kinase [K04456; EC 2.7.11.1]
CREBBP (129637428): E1A/CREB-binding protein [K04498; EC 2.3.1.48]
EP300 (129641838): E1A/CREB-binding protein [K04498; EC 2.3.1.48]
NCOR1 (129649216): nuclear receptor co-repressor 1 [K04650]
BMP4 (129621534): bone morphogenetic protein 4 [K04662]
ACTB (129638116): actin beta/gamma 1 [K05692]
ACTG1 (129648746): actin beta/gamma 1 [K05692]
SRC (129625921): tyrosine-protein kinase Src [K05704; EC 2.7.10.2]
SLC9A1 (129646979): solute carrier family 9 (sodium/hydrogen exchanger), member 1 [K05742]
PLN (129619752): phospholamban [K05852]
ATP2A2 (129630337): P-type Ca2+ transporter type 2A [K05853; EC 7.2.2.10]
ATP2A1 (129638174): P-type Ca2+ transporter type 2A [K05853; EC 7.2.2.10]
ATP2A3 (129649441): P-type Ca2+ transporter type 2A [K05853; EC 7.2.2.10]
PLCD1 (129635531): phosphatidylinositol phospholipase C, delta [K05857; EC 3.1.4.11]
PLCD4 (129646764): phosphatidylinositol phospholipase C, delta [K05857; EC 3.1.4.11]
PLCD3 (129648884): phosphatidylinositol phospholipase C, delta [K05857; EC 3.1.4.11]
PLCB2 (129621219): phosphatidylinositol phospholipase C, beta [K05858; EC 3.1.4.11]
PLCB1 (129625261): phosphatidylinositol phospholipase C, beta [K05858; EC 3.1.4.11]
PLCB4 (129625265): phosphatidylinositol phospholipase C, beta [K05858; EC 3.1.4.11]
PLCB3 (129652380): phosphatidylinositol phospholipase C, beta [K05858; EC 3.1.4.11]
PLCG2 (129630901): phosphatidylinositol phospholipase C, gamma-2 [K05859; EC 3.1.4.11]
PLCE1 (129637053): phosphatidylinositol phospholipase C, epsilon [K05860; EC 3.1.4.11]
PLCZ1 (129640330): phosphatidylinositol phospholipase C, zeta [K05861; EC 3.1.4.11]
KAT2B (129644370): histone acetyltransferase [K06062; EC 2.3.1.48]
KAT2A (129648978): histone acetyltransferase [K06062; EC 2.3.1.48]
HDAC2 (129619781): histone deacetylase 1/2 [K06067; EC 3.5.1.98]
HDAC1 (129646904): histone deacetylase 1/2 [K06067; EC 3.5.1.98]
PDPK1 (129638028): 3-phosphoinositide dependent protein kinase-1 [K06276; EC 2.7.11.1]
ITGAV (129646172): integrin alpha V [K06487]
ITGB3 (129648866): integrin beta 3 [K06493]
MDM2 (129651287): E3 ubiquitin-protein ligase Mdm2 [K06643; EC 2.3.2.27]
FOXO1 (129624406): forkhead box protein O1 [K07201]
MTOR (129653055): serine/threonine-protein kinase mTOR [K07203; EC 2.7.11.1]
TSC2 (129637969): tuberous sclerosis 2 [K07207]
RHEB (129659681): Ras homolog enriched in brain [K07208]
SLC2A1 (129655580): MFS transporter, SP family, solute carrier family 2 (facilitated glucose transporter), member 1 [K07299]
DIO3 (129633754): thyroxine 5-deiodinase [K07754; EC 1.21.99.3]
KRAS (129646279): GTPase KRas [K07827]
NRAS (129654901): GTPase NRas [K07828]
SLC16A10 (129619802): MFS transporter, MCT family, solute carrier family 16 (monocarboxylic acid transporters), member 10 [K08187]
HIF1A (129621633): hypoxia-inducible factor 1 alpha [K08268]
THRB (129642935): thyroid hormone receptor beta [K08362]
RXRA (129623742): retinoid X receptor alpha [K08524]
RXRG (129656575): retinoid X receptor gamma [K08526]
ESR1 (129620160): estrogen receptor alpha [K08550]
SLCO1C1 (129641432): solute carrier organic anion transporter family, member 1C [K08747]
NCOA1 (129623394): nuclear receptor coactivator 1 [K09101; EC 2.3.1.48]
GATA4 (129651461): GATA-binding protein 4 [K09183]
STAT1 (129646568): signal transducer and activator of transcription 1 [K11220]
NCOA2 (129626773): nuclear receptor coactivator 2 [K11255]
NCOA3 (129626049): nuclear receptor coactivator 3 [K11256; EC 2.3.1.48]
HDAC3 (129634157): histone deacetylase 3 [K11404; EC 3.5.1.98]
SIN3A (129633843): paired amphipathic helix protein Sin3a [K11644]
MED17 (129652728): mediator of RNA polymerase II transcription subunit 17 [K15133]
MED30 (129626863): mediator of RNA polymerase II transcription subunit 30 [K15143]
MED14 (129639881): mediator of RNA polymerase II transcription subunit 14 [K15156]
MED16 (129631660): mediator of RNA polymerase II transcription subunit 16 [K15159]
MED12 (129638999): mediator of RNA polymerase II transcription subunit 12 [K15162]
MED12L (129644026): mediator of RNA polymerase II transcription subunit 12 [K15162]
MED13L (129630071): mediator of RNA polymerase II transcription subunit 13 [K15164]
MED13 (129649702): mediator of RNA polymerase II transcription subunit 13 [K15164]
MED24 (129649027): mediator of RNA polymerase II transcription subunit 24 [K15167]
MED27 (129623676): mediator of RNA polymerase II transcription subunit 27 [K15170]
TBC1D4 (129624572): TBC1 domain family member 4 [K17902]
RCAN2 (129645832): calcipressin-2 [K17903]
PFKFB2 (129652799): 6-phosphofructo-2-kinase / fructose-2,6-biphosphatase 2 [K19029; EC 2.7.1.105, 3.1.3.46]
PRKCB (129637479): classical protein kinase C beta type [K19662; EC 2.7.11.13]
PRKCG (129630740): classical protein kinase C gamma type [K19663; EC 2.7.11.13]
NOTCH2 (129654850): Notch 2 [K20994]
NOTCH3 (129624451): Notch 3 [K20995]
NOTCH4 (129645782): Notch 4 [K20996]
